N-acetylneuraminate degradation in Paenibacillus kribbensis

Class: Amino-sugar metabolism. Proteins placed by automatic annotation (unreviewed entries).

Sub-pathway: D-fructose 6-phosphate from N-acetylneuraminate
Step 3 of 5: N-acylglucosamine-6-phosphate 2-epimerase (EC 5.1.3.9). Genes: nanE (B4V02_23285, A0A222WTV6)
  an N-acyl-D-glucosamine 6-phosphate = an N-acyl-D-mannosamine 6-phosphate [RHEA:23932]
Step 5 of 5: glucosamine-6-phosphate deaminase (EC 3.5.99.6). Genes: nagB (B4V02_05335, A0A222WJK5)
  alpha-D-glucosamine 6-phosphate + H2O = beta-D-fructose 6-phosphate + NH4(+) [RHEA:12172]
